Organism: Leptocoma aspasia. Proteins placed by automatic annotation (unreviewed entries).

Sub-pathway: acetoacetyl-CoA from succinyl-CoA
Step 1 of 1: 3-oxoacid CoA-transferase (EC 2.8.3.5). Genes: Oxct1 (LEPASP_R08371, A0A7L0VP90)
  a 3-oxo acid + succinyl-CoA = a 3-oxoacyl-CoA + succinate [RHEA:24564]
  acetoacetate + succinyl-CoA = acetoacetyl-CoA + succinate [RHEA:25480]

Pathway: succinyl-CoA degradation (ketone metabolism) in Leptocoma aspasia.
